# Araha.3134s0023 targets

Organism: Arabidopsis halleri
Source: PlantRegMap
Method: promoter scan with the factor's binding motif, no further support

Genes with the motif in their promoter (121):
Araha.0295s0002, Araha.0323s0005, Araha.0330s0006, Araha.0396s0008, Araha.0425s0001, Araha.0898s0011, Araha.0947s0001, Araha.10283s0005, Araha.10616s0004, Araha.1089s0011, Araha.11024s0002, Araha.11126s0011, Araha.1122s0001, Araha.1122s0002, Araha.11658s0006, Araha.11664s0006, Araha.11756s0177, Araha.12494s0003, Araha.1295s0012, Araha.1295s0013, Araha.12988s0007, Araha.1298s0015, Araha.13437s0003, Araha.13437s0004, Araha.1403s0013,
Araha.1421s0012, Araha.14256s0001, Araha.14402s0006, Araha.14880s0001, Araha.15242s0003, Araha.15345s0004, Araha.15383s0006, Araha.15447s0003, Araha.15929s0003, Araha.15942s0001, Araha.16136s0005, Araha.16688s0002, Araha.17633s0001, Araha.17825s0001, Araha.1782s0001, Araha.17897s0004, Araha.18004s0002, Araha.18158s0001, Araha.18948s0003, Araha.19350s0006, Araha.19482s0001, Araha.21176s0002, Araha.2119s0006, Araha.2133s0017, Araha.22284s0001,
Araha.22650s0006, Araha.22650s0013, Araha.22650s0014, Araha.23046s0002, Araha.23208s0006, Araha.23330s0010, Araha.23451s0002, Araha.2369s0003, Araha.23785s0003, Araha.24293s0001, Araha.24544s0001, Araha.24635s0012, Araha.2504s0008, Araha.2597s0016, Araha.26186s0001, Araha.26563s0003, Araha.27481s0001, Araha.2773s0005, Araha.3034s0008, Araha.30365s0003, Araha.30972s0001, Araha.31136s0005, Araha.31476s0001, Araha.3205s0007, Araha.32065s0001,
Araha.32065s0002, Araha.32425s0005, Araha.33520s0001, Araha.3364s0003, Araha.35400s0008, Araha.3706s0002, Araha.38043s0002, Araha.38232s0001, Araha.3864s0006, Araha.39155s0002, Araha.39536s0001, Araha.40216s0004, Araha.41812s0006, Araha.41871s0002, Araha.4262s0011, Araha.42842s0001, Araha.4339s0001, Araha.4531s0010, Araha.45542s0002, Araha.4996s0014, Araha.5000s0002, Araha.5007s0005, Araha.5264s0001, Araha.5264s0003, Araha.5389s0004,
Araha.5396s0005, Araha.5485s0008, Araha.59516s0001, Araha.65170s0004, Araha.6676s0001, Araha.6824s0002, Araha.68360s0001, Araha.7305s0001, Araha.7406s0013, Araha.7837s0016, Araha.8327s0001, Araha.8755s0007, Araha.8819s0005, Araha.8855s0012, Araha.8888s0001, Araha.9010s0005, Araha.9087s0017, Araha.9637s0002, Araha.9848s0002, Araha.9878s0007, Araha.9878s0008
